Organism: Chlorocebus sabaeus
Source: Rat Genome Database Pathway Ontology annotations
Evidence codes: ISO sequence orthology

Genes annotated directly: ISO from SMPDB (13):
- AGPAT1 (1-acylglycerol-3-phosphate O-acyltransferase 1)
- ALDH3A1 (aldehyde dehydrogenase 3 family member A1)
- DGKA (diacylglycerol kinase alpha)
- GK (glycerol kinase)
- GLYCTK (glycerate kinase)
- GPAM (glycerol-3-phosphate acyltransferase, mitochondrial)
- GPD1 (glycerol-3-phosphate dehydrogenase 1)
- GPD2 (glycerol-3-phosphate dehydrogenase 2)
- LIPC (lipase C, hepatic type)
- LOC103226928 (aldo-keto reductase family 1 member B1)
- LPL (lipoprotein lipase)
- PLPP1 (phospholipid phosphatase 1)
- PLPP2 (phospholipid phosphatase 2)

Pathway: familial lipoprotein lipase deficiency pathway
An inherited condition resulting from alteration in lipid metabolism due to defects in lipase or apolipoprotein functions.
Identifier: PW:0002557
Synonyms: familial chylomiconemia syndrome pathway; familial hyperlipoproteinemia type I pathway; familial LPL deficiency pathway; Fredrickson type I hyperlipoproteinemia pathway; Fredrickson type I lipemia pathway; hypercholesterinemic xanthomatosis pathway
Parent terms: is a inborn error of lipid metabolism pathway
